jasmonic acid biosynthesis

Organism: Solanum tuberosum
Source: PotatoCyc table of 20230103 (computationally predicted pathway/genome database)

Reaction steps:
1. dioxygen + α-linolenate => 13(S)-HPOTE (EC 1.13.11.12; RXN-1321)
   enzyme: linolenate 13-lipoxygenase, encoded by LOX3, LOX2
   enzyme: linolenate 13S-lipoxygenase, encoded by Soltu.DM.01G002140, Soltu.DM.01G002150, Soltu.DM.01G002160, Soltu.DM.01G038840, Soltu.DM.01G038920, Soltu.DM.03G037120, Soltu.DM.05G011130, Soltu.DM.05G011140, Soltu.DM.05G011150, Soltu.DM.11G001520, Soltu.DM.12G028750
2. 13(S)-HPOTE => H2O + (9Z,13S,15Z)-12,13-epoxyoctadeca-9,11,15-trienoate (EC 4.2.1.92; RXN1F-19)
   enzyme: allene oxide synthase, encoded by Soltu.DM.01G048790, Soltu.DM.04G034690, Soltu.DM.07G016990, Soltu.DM.10G003720, Soltu.DM.11G023180
3. (9Z,13S,15Z)-12,13-epoxyoctadeca-9,11,15-trienoate => 12-oxo-cis-10,15-phytodienoate (EC 5.3.99.6; ALLENE-OXIDE-CYCLASE-RXN)
   enzyme: allene oxide cyclase, encoded by Soltu.DM.01G048790, Soltu.DM.02G025590, Soltu.DM.10G003720
4. H+ + NADPH + 12-oxo-cis-10,15-phytodienoate => NADP+ + 3-oxo-2-(cis-2'-pentenyl)-cyclopentane-1-octanoate (EC 1.3.1.42; 12-OXOPHYTODIENOATE-REDUCTASE-RXN)
   enzyme: 12-oxophytodienoate reductase, encoded by Soltu.DM.01G042320, Soltu.DM.04G012230, Soltu.DM.04G012240, Soltu.DM.07G003270, Soltu.DM.09G031530, Soltu.DM.10G020900, Soltu.DM.10G020920, Soltu.DM.10G020930, Soltu.DM.10G020940, Soltu.DM.10G020950, Soltu.DM.10G020960, Soltu.DM.10G020970, Soltu.DM.11G010900, Soltu.DM.11G012070, Soltu.DM.11G013500, Soltu.DM.11G013520, Soltu.DM.11G013530, Soltu.DM.11G013620, Soltu.DM.11G013630, Soltu.DM.11G013650
5. 3-oxo-2-(cis-2'-pentenyl)-cyclopentane-1-octanoate + coenzyme A + ATP => 3-oxo-2-(cis-2'-pentenyl)-cyclopentane-1-octanoyl-CoA + AMP + diphosphate (EC 6.2.1; RXN-10695)
   enzyme: 3-oxo-2-(2'-[Z]-pentenyl)cyclopentane-1-octanoate CoA ligase, encoded by Soltu.DM.03G000120, Soltu.DM.03G024570, Soltu.DM.08G022090, Soltu.DM.11G004700, Soltu.DM.11G022420, Soltu.DM.12G004930
6. 3-oxo-2-(cis-2'-pentenyl)-cyclopentane-1-octanoyl-CoA + dioxygen => 3-oxo-2-(cis-2'-pentenyl)-cyclopentane-1-(E-octa-2-enoyl)-CoA + hydrogen peroxide (EC 1.3.3.6; RXN-10696)
   enzyme: fatty-acyl coenzyme A oxidase, encoded by Soltu.DM.08G024620, Soltu.DM.08G024630
7. 3-oxo-2-(cis-2'-pentenyl)-cyclopentane-1-(E-octa-2-enoyl)-CoA + H2O => 3-oxo-2-(cis-2'-pentenyl)-cyclopentane-1-(3R-hydroxyoctanoyl)-CoA (EC 4.2.1.17; RXN-10697)
   no enzyme is linked to this step in the database
8. NAD+ + 3-oxo-2-(cis-2'-pentenyl)-cyclopentane-1-(3R-hydroxyoctanoyl)-CoA => NADH + H+ + 3-oxo-2-(cis-2'-pentenyl)-cyclopentane-1-(3-oxooctanoyl)-CoA (EC 1.1.1.35; RXN-10698)
   no enzyme is linked to this step in the database
9. 3-oxo-2-(cis-2'-pentenyl)-cyclopentane-1-(3-oxooctanoyl)-CoA + coenzyme A => 3-oxo-2-(cis-2'-pentenyl)-cyclopentane-1-hexanoyl-CoA + acetyl-CoA (EC 2.3.1.16; RXN-10699)
   no enzyme is linked to this step in the database
10. 3-oxo-2-(cis-2'-pentenyl)-cyclopentane-1-hexanoyl-CoA + dioxygen => 3-oxo-2-(cis-2'-pentenyl)-cyclopentane-1-(E-hexa-2-enoyl)-CoA + hydrogen peroxide (EC 1.3.3.6; RXN-10706)
   enzyme: fatty-acyl coenzyme A oxidase, encoded by Soltu.DM.08G024620, Soltu.DM.08G024630
11. 3-oxo-2-(cis-2'-pentenyl)-cyclopentane-1-(E-hexa-2-enoyl)-CoA + H2O => 3-oxo-2-(cis-2'-pentenyl)-cyclopentane-1-(3R-hydroxyhexanoyl)-CoA (EC 4.2.1.17; RXN-10704)
   no enzyme is linked to this step in the database
12. NAD+ + 3-oxo-2-(cis-2'-pentenyl)-cyclopentane-1-(3R-hydroxyhexanoyl)-CoA => NADH + H+ + 3-oxo-2-(cis-2'-pentenyl)-cyclopentane-1-(3-oxohexanoyl)-CoA (EC 1.1.1.35; RXN-10702)
   no enzyme is linked to this step in the database
13. 3-oxo-2-(cis-2'-pentenyl)-cyclopentane-1-(3-oxohexanoyl)-CoA + coenzyme A => 3-oxo-2-(cis-2'-pentenyl)-cyclopentane-1-butanoyl-CoA + acetyl-CoA (EC 2.3.1.16; RXN-10700)
   no enzyme is linked to this step in the database
14. 3-oxo-2-(cis-2'-pentenyl)-cyclopentane-1-butanoyl-CoA + dioxygen => 3-oxo-2-(cis-2'-pentenyl)-cyclopentane-1-(E-buta-2-enoyl)-CoA + hydrogen peroxide (EC 1.3.3.6; RXN-10707)
   no enzyme is linked to this step in the database
15. 3-oxo-2-(cis-2'-pentenyl)-cyclopentane-1-(E-buta-2-enoyl)-CoA + H2O => 3-oxo-2-(cis-2'-pentenyl)-cyclopentane-1-(3R-hydroxybutanoyl)-CoA (EC 4.2.1.17; RXN-10705)
   no enzyme is linked to this step in the database
16. NAD+ + 3-oxo-2-(cis-2'-pentenyl)-cyclopentane-1-(3R-hydroxybutanoyl)-CoA => NADH + H+ + 3-oxo-2-(cis-2'-pentenyl)-cyclopentane-1-(3-oxobutanoyl)-CoA (EC 1.1.1.35; RXN-10703)
   no enzyme is linked to this step in the database
17. 3-oxo-2-(cis-2'-pentenyl)-cyclopentane-1-(3-oxobutanoyl)-CoA + coenzyme A => (+)-7-epi-jasmonoyl-CoA + acetyl-CoA (EC 2.3.1.16; RXN-10701)
   no enzyme is linked to this step in the database
18. (+)-7-epi-jasmonoyl-CoA + H2O => H+ + (+)-7-epi-jasmonate + coenzyme A (EC 3.1.2.20; RXN-10708)
   no enzyme is linked to this step in the database
19. (+)-7-epi-jasmonate <=> (-)-jasmonate (RXN-745; spontaneous)

Genes (47): LOX3, LOX2, Soltu.DM.01G002140, Soltu.DM.01G002150, Soltu.DM.01G002160, Soltu.DM.01G038840, Soltu.DM.01G038920, Soltu.DM.03G037120, Soltu.DM.05G011130, Soltu.DM.05G011140, Soltu.DM.05G011150, Soltu.DM.11G001520, Soltu.DM.12G028750, Soltu.DM.01G048790, Soltu.DM.04G034690, Soltu.DM.07G016990, Soltu.DM.10G003720, Soltu.DM.11G023180, Soltu.DM.02G025590, Soltu.DM.01G042320, Soltu.DM.04G012230, Soltu.DM.04G012240, Soltu.DM.07G003270, Soltu.DM.09G031530, Soltu.DM.10G020900, Soltu.DM.10G020920, Soltu.DM.10G020930, Soltu.DM.10G020940, Soltu.DM.10G020950, Soltu.DM.10G020960, Soltu.DM.10G020970, Soltu.DM.11G010900, Soltu.DM.11G012070, Soltu.DM.11G013500, Soltu.DM.11G013520, Soltu.DM.11G013530, Soltu.DM.11G013620, Soltu.DM.11G013630, Soltu.DM.11G013650, Soltu.DM.03G000120, Soltu.DM.03G024570, Soltu.DM.08G022090, Soltu.DM.11G004700, Soltu.DM.11G022420, Soltu.DM.12G004930, Soltu.DM.08G024620, Soltu.DM.08G024630

Identifier: PWY-735
Synonyms: jasmonate biosynthesis
Pathway class: Jasmonate Biosynthesis; Fatty Acid Derivative Biosynthesis
Evidence in the reference record: computational

Summary (from the reference record of this pathway):
Jasmonic acid (JA), its cyclic precursors and derivatives are collectively referred to as jasmonates (JAs). Jasmonates are important intracellular regulators mediating diverse developmental processes, such as seed germination, flower and fruit development, leaf abscission, and senescence [PMID 11607536]. In addition, jasmonates induce plant defense responses against a group of pathogens [PMID 10066616] and mechanical or herbivorous insect-driven wounding [PMID 1594598]. JA biosynthesis starts with the conversion of linolenate to 12-oxo-phytodienoate (OPDA) in the chloroplast, by sequential actions of lipoxygenase (LOX), allene oxide synthase (AOS) and allene oxide cyclase (AOC). OPDA once formed in the chloroplast needs to be transported into the peroxisome where it is reduced by OPDA reductase to give rise to 3-oxo-2(cis-2'-pentenyl)-cyclopentane-1-octanoate (OPC8). OPC8, in its CoA form, is converted to JA by shortening six carbons from the octanoate side chain via three cycles of beta oxidation. The final steps of JA synthesis is catalyzed by three core enzymes of the beta-oxidation cycle, acyl-CoA oxidase (ACX), multifunctional protein containing 2-trans-enoyl-CoA hydratase and 3-hydroxyacyl-CoA dehydrogenase activities, and 3-ketoacyl-CoA thiolase (KAT). JA biosynthesis is regulated at the transcriptional level. Strong correlation of gene expression of the Arabidopsis OPR3 (At2g06050) with 13-LOX (At1g72520, At1g17420), AOC (At3g25780), AOS (At5g42650) and OPCL1 (At1g20510) was reported in [PMID 16963437].
